Isoleucine biosynthesis from threonine

Organism: Avena sativa
Source: Plant Reactome R-ASA-1119460; GO: L-isoleucine biosynthetic process (GO:1901705)

Inferred computationally, by protein orthology, from the curated rice pathway; names of forms and residue numbers follow that pathway's proteins.

Part of: Amino acid biosynthesis

Steps in order:

1. threonine ammonia-lyase
Inputs: L-Thr
Outputs: 2OBUTA + NH3
Compartment: cytosol
Catalysed by: Homologues of cysteine synthase (LOC_OS03G50510.1), threonine deaminase activity (EC 4.3.1.19)
Where:
  L-Thr = L-threonine zwitterion
  2OBUTA = 2-oxobutanoate
  Homologues of cysteine synthase (LOC_OS03G50510.1) = any of AVESA.00001b.r3.4Dg0001651, AVESA.00001b.r3.4Ag0001306, AVESA.00001b.r3.7Cg0000981, AVESA.00001b.r3.7Ag0000579
Followed by: step 2

2. acetolactate synthase
Inputs: 2OBUTA + PYR
Outputs: 2-aceto-2-hydroxy-butyrate + CO2
Compartment: cytosol
Catalysed by: acetolactate synthase, acetolactate synthase activity (EC 2.2.1.6)
Where:
  PYR = pyruvate
  2-aceto-2-hydroxy-butyrate = (S)-2-acetyl-2-hydroxybutanoic acid
  acetolactate synthase = any of Homologues of ACT domain containing protein (LOC_OS11G14950.1), AVESA.00001b.r3.6Dg0001150, Homologues of thiamine pyrophosphate enzyme (LOC_OS02G30630.1), Homologues of MYB family transcription factor (LOC_OS02G34630.1), Homologues of CBS domain containing membrane protein (LOC_OS03G52690.1), AVESA.00001b.r3.3Ag0000466, Homologues of Indole-3-pyruvic acid decarboxylase (LOC_OS03G18220.1)
  Homologues of ACT domain containing protein (LOC_OS11G14950.1) = any of AVESA.00001b.r3.7Cg0001462, AVESA.00001b.r3.4Dg0001225, AVESA.00001b.r3.4Ag0000868
  Homologues of thiamine pyrophosphate enzyme (LOC_OS02G30630.1) = any of AVESA.00001b.r3.7Dg0001874, AVESA.00001b.r3.7Ag0002855, AVESA.00001b.r3.3Ag0000012, AVESA.00001b.r3.4Cg0001754
  Homologues of MYB family transcription factor (LOC_OS02G34630.1) = any of AVESA.00001b.r3.6Cg0000673, AVESA.00001b.r3.6Dg0001366, AVESA.00001b.r3.6Ag0001687
  Homologues of CBS domain containing membrane protein (LOC_OS03G52690.1) = any of AVESA.00001b.r3.4Ag0001441, AVESA.00001b.r3.7Cg0000851, AVESA.00001b.r3.4Dg0001777
  Homologues of Indole-3-pyruvic acid decarboxylase (LOC_OS03G18220.1) = any of AVESA.00001b.r3.4Cg0003266, AVESA.00001b.r3.5Ag0000505, AVESA.00001b.r3.5Ag0000506, AVESA.00001b.r3.5Dg0000110
Followed by: step 3

3. ketol-acid reductoisomerase
Inputs: 2-aceto-2-hydroxy-butyrate + NADPH + H+
Outputs: 2,3-dihydroxy-3-methylvalerate + NADP+
Compartment: cytosol
Catalysed by: ketol-acid reductoisomerase, ketol-acid reductoisomerase activity (EC 1.1.1.86)
Where:
  2,3-dihydroxy-3-methylvalerate = (2R,3R)-2,3-dihydroxy-3-methylpentanoic acid
  ketol-acid reductoisomerase = any of Homologues of ketol-acid reductoisomerase (LOC_OS05G49800.1), Homologues of ketol-acid reductoisomerase (LOC_OS01G46380.1)
  Homologues of ketol-acid reductoisomerase (LOC_OS05G49800.1) = any of AVESA.00001b.r3.1Dg0002116, AVESA.00001b.r3.1Ag0003603, AVESA.00001b.r3.1Ag0002102
  Homologues of ketol-acid reductoisomerase (LOC_OS01G46380.1) = any of AVESA.00001b.r3.3Ag0001736, AVESA.00001b.r3.3Cg0000789, AVESA.00001b.r3.3Dg0001288
Followed by: step 4

4. dihydroxy-acid dehydratase
Inputs: 2,3-dihydroxy-3-methylvalerate
Outputs: 2-keto-3-methyl-valerate + H2O
Compartment: cytosol
Catalysed by: Homologues of dihydroxy-acid dehydratase (LOC_OS08G44530.1), dihydroxy-acid dehydratase activity (EC 4.2.1.9)
Where:
  2-keto-3-methyl-valerate = (S)-3-methyl-2-oxovaleric acid
  Homologues of dihydroxy-acid dehydratase (LOC_OS08G44530.1) = any of AVESA.00001b.r3.7Ag0001791, AVESA.00001b.r3.7Dg0000764, AVESA.00001b.r3.5Cg0000320
Followed by: step 5

5. branched-chain amino acid aminotransferase
Inputs: 2-keto-3-methyl-valerate + L-Glu
Outputs: L-Ile + 2OG
Compartment: cytosol
Catalysed by: branched-chain-amino-acid transaminase, branched-chain-amino-acid:2-oxoglutarate transaminase activity (EC 2.6.1.42)
Where:
  L-Glu = L-glutamate(1-)
  L-Ile = L-isoleucine zwitterion
  2OG = 2-oxoglutarate(2-)
  branched-chain-amino-acid transaminase = any of Homologues of cytokinin-O-glucosyltransferase 2 (LOC_OS04G25800.1), Homologues of aminotransferase domain containing protein (LOC_OS04G47190.1), AVESA.00001b.r3.4Cg0000844
  Homologues of cytokinin-O-glucosyltransferase 2 (LOC_OS04G25800.1) = any of AVESA.00001b.r3.1Cg0001514, AVESA.00001b.r3.1Ag0000853, AVESA.00001b.r3.1Dg0000834
  Homologues of aminotransferase domain containing protein (LOC_OS04G47190.1) = any of AVESA.00001b.r3.2Dg0001703, AVESA.00001b.r3.2Cg0002482, AVESA.00001b.r3.2Ag0001779

Genes (39): AVESA.00001b.r3.1Ag0000853, AVESA.00001b.r3.1Ag0002102, AVESA.00001b.r3.1Ag0003603, AVESA.00001b.r3.1Cg0001514, AVESA.00001b.r3.1Dg0000834, AVESA.00001b.r3.1Dg0002116, AVESA.00001b.r3.2Ag0001779, AVESA.00001b.r3.2Cg0002482, AVESA.00001b.r3.2Dg0001703, AVESA.00001b.r3.3Ag0000012, AVESA.00001b.r3.3Ag0000466, AVESA.00001b.r3.3Ag0001736, AVESA.00001b.r3.3Cg0000789, AVESA.00001b.r3.3Dg0001288, AVESA.00001b.r3.4Ag0000868, AVESA.00001b.r3.4Ag0001306, AVESA.00001b.r3.4Ag0001441, AVESA.00001b.r3.4Cg0000844, AVESA.00001b.r3.4Cg0001754, AVESA.00001b.r3.4Cg0003266, AVESA.00001b.r3.4Dg0001225, AVESA.00001b.r3.4Dg0001651, AVESA.00001b.r3.4Dg0001777, AVESA.00001b.r3.5Ag0000505, AVESA.00001b.r3.5Ag0000506, AVESA.00001b.r3.5Cg0000320, AVESA.00001b.r3.5Dg0000110, AVESA.00001b.r3.6Ag0001687, AVESA.00001b.r3.6Cg0000673, AVESA.00001b.r3.6Dg0001150, AVESA.00001b.r3.6Dg0001366, AVESA.00001b.r3.7Ag0000579, AVESA.00001b.r3.7Ag0001791, AVESA.00001b.r3.7Ag0002855, AVESA.00001b.r3.7Cg0000851, AVESA.00001b.r3.7Cg0000981, AVESA.00001b.r3.7Cg0001462, AVESA.00001b.r3.7Dg0000764, AVESA.00001b.r3.7Dg0001874